Arginine and proline metabolism - Microbacterium oxydans
KEGG pathway moy00330
Organism: Microbacterium oxydans (Prokaryotes > Bacteria > Actinomycetota > Microbacterium)
The steps and any description are KEGG's general ones. This genome's genes are matched to them by orthology.
Class: Metabolism > Amino acid metabolism

Proline biosynthesis, glutamate => proline (module M00015, complete in this genome):
1) L-Glutamate => L-Glutamyl 5-phosphate. ATP + L-Glutamate <=> ADP + L-Glutamyl 5-phosphate (R00239, EC 2.7.2.11). Catalysed by glutamate 5-kinase: proB (CVS54_01593).
2) L-Glutamyl 5-phosphate => L-Glutamate 5-semialdehyde. L-Glutamate 5-semialdehyde + Orthophosphate + NADP+ <=> L-Glutamyl 5-phosphate + NADPH + H+ (R03313, EC 1.2.1.41). Catalysed by glutamate-5-semialdehyde dehydrogenase: proA (CVS54_01594).
3) L-Glutamate 5-semialdehyde <=> (S)-1-Pyrroline-5-carboxylate. L-Glutamate 5-semialdehyde <=> (S)-1-Pyrroline-5-carboxylate + H2O (R03314). Non-enzymatic.
4) (S)-1-Pyrroline-5-carboxylate <=> L-Proline. L-Proline + NADP+ <=> (S)-1-Pyrroline-5-carboxylate + NADPH + H+ (R01251, EC 1.5.1.2). Catalysed by pyrroline-5-carboxylate reductase: proC_2 (CVS54_00865).

Proline degradation, proline => glutamate (module M00970, complete in this genome):
1) L-Proline => (S)-1-Pyrroline-5-carboxylate. L-Proline + Quinone <=> (S)-1-Pyrroline-5-carboxylate + Hydroquinone (R01253, EC 1.5.5.2). Catalysed by RHH-type transcriptional regulator, proline utilization regulon repressor / proline dehydrogenase / delta 1-pyrroline-5-carboxylate dehydrogenase: putA_1 (CVS54_03290), putA_2 (CVS54_03446).
2) (S)-1-Pyrroline-5-carboxylate <=> L-Glutamate 5-semialdehyde. L-Glutamate 5-semialdehyde <=> (S)-1-Pyrroline-5-carboxylate + H2O (R03314). Non-enzymatic.
3) L-Glutamate 5-semialdehyde => L-Glutamate. L-Glutamate 5-semialdehyde + NADP+ + H2O <=> L-Glutamate + NADPH + H+ (R13148, EC 1.2.1.88). Catalysed by RHH-type transcriptional regulator, proline utilization regulon repressor / proline dehydrogenase / delta 1-pyrroline-5-carboxylate dehydrogenase: putA_1, putA_2.

Proline metabolism (module M00972, partly present):
1) L-Ornithine <=> L-Glutamate 5-semialdehyde. L-Ornithine + 2-Oxoglutarate <=> L-Glutamate 5-semialdehyde + L-Glutamate (R00667, EC 2.6.1.13). Catalysed by ornithine--oxo-acid transaminase: rocD (CVS54_03285).
2) L-Glutamate 5-semialdehyde <=> (S)-1-Pyrroline-5-carboxylate. L-Glutamate 5-semialdehyde <=> (S)-1-Pyrroline-5-carboxylate + H2O (R03314). Non-enzymatic.
3) (S)-1-Pyrroline-5-carboxylate <=> L-Proline. L-Proline + NAD+ <=> (S)-1-Pyrroline-5-carboxylate + NADH + H+ (R01248, EC 1.5.1.2). Catalysed by pyrroline-5-carboxylate reductase: proC_2. Alternatively: Reaction R01251 (proC_2), as in step 4 of module M00015.
4) L-Proline => (S)-1-Pyrroline-5-carboxylate. Reaction R01253 (putA_1, putA_2), as in step 1 of module M00970.

Polyamine biosynthesis, arginine => ornithine => putrescine (module M00134, partly present):
1) L-Arginine => L-Ornithine. L-Arginine + H2O <=> L-Ornithine + Urea (R00551, EC 3.5.3.1). Catalysed by arginase: rocF (CVS54_00819), dcsB (CVS54_01897), arg (CVS54_02283). Alternatively: L-Arginine + 2 H2O <=> L-Ornithine + CO2 + 2 Ammonia (R13308, EC 3.5.3.27). Catalysed by arginine dihydrolase: CVS54_03286.
2) L-Ornithine => Putrescine. Reaction R00670. No gene is listed for this step.

Further reactions:
  N4-Acetylaminobutanal => 4-Acetamidobutanoate. N4-Acetylaminobutanal + NAD+ + H2O <=> 4-Acetamidobutanoate + NADH + H+ (R05050, EC 1.2.1.3). Catalysed by aldehyde dehydrogenase (NAD+): aldA (CVS54_01565).
  gamma-Glutamyl-gamma-aminobutyraldehyde => 4-(L-gamma-Glutamylamino)butanoate. gamma-Glutamyl-gamma-aminobutyraldehyde + NAD+ + H2O <=> 4-(L-gamma-Glutamylamino)butanoate + NADH + H+ (R07417, EC 1.2.1.99). Catalysed by 4-(gamma-glutamylamino)butanal dehydrogenase: puuC (CVS54_03807).
  gamma-Glutamyl-gamma-aminobutyraldehyde => 4-(L-gamma-Glutamylamino)butanoate. gamma-Glutamyl-gamma-aminobutyraldehyde + NADP+ + H2O <=> 4-(L-gamma-Glutamylamino)butanoate + NADPH + H+ (R07418, EC 1.2.1.99). Catalysed by 4-(gamma-glutamylamino)butanal dehydrogenase: puuC.
  4-Guanidinobutanamide => 4-Guanidinobutanoate. 4-Guanidinobutanamide + H2O <=> 4-Guanidinobutanoate + Ammonia (R03180, EC 3.5.1.4). Catalysed by amidase: atzE (CVS54_03138).
  5-Guanidino-2-oxopentanoate => 4-Guanidinobutanal. 5-Guanidino-2-oxopentanoate <=> 4-Guanidinobutanal + CO2 (R03178, EC 4.1.1.75). Catalysed by 5-guanidino-2-oxopentanoate decarboxylase: aruI (CVS54_03500).
  Agmatine => N-Carbamoylputrescine. Agmatine + H2O <=> N-Carbamoylputrescine + Ammonia (R01416, EC 3.5.3.12). Catalysed by agmatine deiminase: aguA (CVS54_03137).
  Putrescine => 4-Aminobutyraldehyde. Putrescine + Oxygen + H2O <=> 4-Aminobutyraldehyde + Ammonia + Hydrogen peroxide (R01151, EC 1.4.3.10). Catalysed by putrescine oxidase: puo (CVS54_02949).
  4-Aminobutyraldehyde => 4-Aminobutanoate. 4-Aminobutyraldehyde + NADP+ + H2O <=> 4-Aminobutanoate + NADPH + H+ (R01986, EC 1.2.1.3). Catalysed by aldehyde dehydrogenase (NAD+): aldA.
  4-Aminobutyraldehyde => 4-Aminobutanoate. 4-Aminobutyraldehyde + NAD+ + H2O <=> 4-Aminobutanoate + NADH + H+ (R02549, EC 1.2.1.3). Catalysed by aldehyde dehydrogenase (NAD+): aldA.
  Putrescine => N-Acetylputrescine. Acetyl-CoA + Putrescine <=> CoA + N-Acetylputrescine (R01154, EC 2.3.1.57). Catalysed by diamine N-acetyltransferase: CVS54_01083.
  L-Glutamate 5-semialdehyde => L-Glutamate. L-Glutamate 5-semialdehyde + NAD+ + H2O <=> L-Glutamate + NADH + H+ (R00245, EC 1.2.1.88). Catalysed by RHH-type transcriptional regulator, proline utilization regulon repressor / proline dehydrogenase / delta 1-pyrroline-5-carboxylate dehydrogenase: putA_1, putA_2.
  (S)-1-Pyrroline-5-carboxylate => L-Glutamate. (S)-1-Pyrroline-5-carboxylate + NAD+ + 2 H2O <=> L-Glutamate + NADH + H+ (R00707, EC 1.2.1.88). Catalysed by RHH-type transcriptional regulator, proline utilization regulon repressor / proline dehydrogenase / delta 1-pyrroline-5-carboxylate dehydrogenase: putA_1, putA_2.
  L-1-Pyrroline-3-hydroxy-5-carboxylate => Hydroxyproline. Hydroxyproline + NAD+ <=> L-1-Pyrroline-3-hydroxy-5-carboxylate + NADH + H+ (R03291, EC 1.5.1.2). Catalysed by pyrroline-5-carboxylate reductase: proC_2.
  L-1-Pyrroline-3-hydroxy-5-carboxylate => Hydroxyproline. Hydroxyproline + NADP+ <=> L-1-Pyrroline-3-hydroxy-5-carboxylate + NADPH + H+ (R03293, EC 1.5.1.2). Catalysed by pyrroline-5-carboxylate reductase: proC_2.
  L-4-Hydroxyglutamate semialdehyde => L-erythro-4-Hydroxyglutamate. L-erythro-4-Hydroxyglutamate + NADH + H+ <=> L-4-Hydroxyglutamate semialdehyde + NAD+ + H2O (R05051, EC 1.2.1.88). Catalysed by RHH-type transcriptional regulator, proline utilization regulon repressor / proline dehydrogenase / delta 1-pyrroline-5-carboxylate dehydrogenase: putA_1, putA_2.
  L-erythro-4-Hydroxyglutamate => (4R)-4-Hydroxy-2-oxoglutarate. L-erythro-4-Hydroxyglutamate + 2-Oxoglutarate <=> (4R)-4-Hydroxy-2-oxoglutarate + L-Glutamate (R05052, EC 2.6.1.1). Catalysed by aspartate aminotransferase: CVS54_02967.
  L-1-Pyrroline-3-hydroxy-5-carboxylate => L-erythro-4-Hydroxyglutamate. L-1-Pyrroline-3-hydroxy-5-carboxylate + NAD+ + 2 H2O <=> L-erythro-4-Hydroxyglutamate + NADH + H+ (R04444, EC 1.2.1.88). Catalysed by RHH-type transcriptional regulator, proline utilization regulon repressor / proline dehydrogenase / delta 1-pyrroline-5-carboxylate dehydrogenase: putA_1, putA_2.
  L-1-Pyrroline-3-hydroxy-5-carboxylate => L-erythro-4-Hydroxyglutamate. L-1-Pyrroline-3-hydroxy-5-carboxylate + NADP+ + 2 H2O <=> L-erythro-4-Hydroxyglutamate + NADPH + H+ (R04445, EC 1.2.1.88). Catalysed by RHH-type transcriptional regulator, proline utilization regulon repressor / proline dehydrogenase / delta 1-pyrroline-5-carboxylate dehydrogenase: putA_1, putA_2.
  Peptide => L-Proline. Peptide + H2O <=> L-Proline + Peptide (R00135, EC 3.4.11.5). Catalysed by proline iminopeptidase: pip_1 (CVS54_00651), xylF_1 (CVS54_01606).

Other genes on the map:
  gbh (CVS54_03499): Guanidinobutyrase [K25365; EC 3.5.3.7, 3.5.3.10]

Modules complete in this genome:
  Proline biosynthesis, glutamate => proline (M00015)
  Proline degradation, proline => glutamate (M00970)
